# CLBA1
Organism: Homo sapiens
Evidence: text mining, prediction, high-throughput screens or automatic expansion of pathway diagrams; not curated as such by hand
Identifier: Q96F83
Protein name: Uncharacterized protein CLBA1

Text-mined or predicted regulation:
- Transcription factors without a cited paper, each regulates transcription of CLBA1: CTCF, EGR1, ETS1, TFAP2C [PAZAR, DoRothEA confidence D]